Organism: Solanum tuberosum
Source: MapMan bin assignment (PLAZA 5.0)

Genes assigned to this bin (3):
- LOC102590424 (fructose-1,6-bisphosphatase, chloroplastic-like)
- LOC102590778 (fructose-1,6-bisphosphatase, chloroplastic-like)
- LOC102577434 (fructose-1,6-bisphosphatase precursor)

MapMan bin: Photosynthesis > calvin cycle > fructose-1,6-bisphosphatase
Identifier: 1.2.6
Parent bin: Photosynthesis > calvin cycle
